# Kcnip3
Organism: Mus musculus (translated from human by orthology)
Evidence: text mining, prediction, high-throughput screens or automatic expansion of pathway diagrams; not curated as such by hand
Identifier: Q3YAA9

Text-mined or predicted regulation:
Transcription factors without a cited paper, each regulates transcription of Kcnip3: Cebpa, Ctcf, E2f1, Egr1, Esr1, Gata3, Hnf4a, Mitf, Stat1, Tfap2c [PAZAR, DoRothEA confidence D]; Hoxb7, Hsf1, Mnt, Nr2f1, Prdm14, Vdr [ReMap, DoRothEA confidence D]